MapMan bin: Cellular respiration > glycolysis > cytosolic glycolysis > enolase
Species: Oryza sativa Japonica Group
Database: MapMan bin assignment (MapMan store resource 541)
Identifier: 2.1.1.7
Parent bin: Cellular respiration > glycolysis > cytosolic glycolysis

Genes assigned to this bin (1):
- LOC4332356 (cytosolic enolase 3)
